A KEGG organism pathway
Organism: Methanothermobacter thermautotrophicus (Prokaryotes > Archaea > Methanobacteriota > Methanothermobacter)
The steps and any description are KEGG's general ones. This genome's genes are matched to them by orthology.

Genes:
- MTH_885: transcription initiation factor TFIIB [K03124]
- MTH_1627: TATA-binding transcription initiation factor [K03120]
- MTH_1669: conserved protein [K03136]

The pathway described above: Basal transcription factors - Methanothermobacter thermautotrophicus
KEGG pathway mth03022
Class: Genetic Information Processing > Transcription
